LOC107760438 targets
Nicotiana tabacum, PlantRegMap

Genes with the motif in their promoter (1276):
LOC107803255, LOC107795606, LOC107799588, LOC107794775, LOC107780241, LOC107831343, LOC107809667, LOC107769698, LOC107804633, LOC107831039, LOC107805282, LOC107763494, LOC107807399, LOC107777155, LOC107799831, trnD(guc), LOC107809383, LOC107767667, LOC107819132, LOC107765210, LOC107810338, LOC107783718, LOC107794263, LOC107764769, LOC107821997,
LOC107761331, LOC107819757, LOC107769696, LOC107811292, LOC107773323, LOC107763436, TRNAF-GAA, LOC107814775, LOC107815404, LOC107827387, LOC107809473, LOC107768637, LOC107822401, LOC107809647, LOC107829879, LOC107803495, LOC107811720, LOC107826038, LOC107768577, LOC107800020, LOC107795307, LOC107783955, LOC107793137, LOC107805255, LOC107826166,
LOC107800924, LOC107772188, LOC107814131, LOC107785281, LOC107815846, LOC107772264, LOC107819987, LOC107767826, LOC107829119, LOC107784545, LOC107778757, LOC107826570, LOC107832593, LOC107794733, LOC107829493, LOC107770987, LOC107791155, LOC107779443, LOC107817258, LOC107765892, LOC107828599, LOC107785442, LOC107807041, LOC107771145, LOC107767190,
LOC107828719, LOC107788447, LOC107759972, TRNAQ-UUG, LOC107814680, LOC107783207, LOC107796598, LOC107826530, LOC107805694, LOC107828451, LOC107795767, LOC107802390, LOC107809877, LOC107769955, LOC107788279, LOC107801618, LOC107823439, TRNAV-AAC, LOC107813654, LOC107791107, LOC107781830, LOC107759348, LOC107799032, LOC107822273, LOC107813044,
LOC107831385, LOC107802954, LOC107830717, LOC107784069, LOC107821620, LOC107829064, LOC107783940, LOC107819723, LOC107811778, LOC107827226, LOC107809946, LOC107827769, LOC107819111, LOC107822079, LOC107794829, LOC107809041, LOC107809925, LOC107816345, LOC107767077, LOC107813683, LOC107775799, LOC107810374, LOC107807420, LOC107790737, LOC107832253,
LOC107795369, LOC107776369, LOC107764488, LOC107800418, LOC107764087, LOC107799348, LOC107781373, LOC107808567, LOC107766051, LOC107801147, LOC107820532, LOC107827460, LOC107768909, LOC107784059, LOC107791147, LOC107759620, LOC107773682, LOC107787124, LOC107831020, LOC107779088, LOC107770986, LOC107794176, LOC107772428, LOC107776503, LOC107810721,
LOC107766267, LOC107814558, LOC107824740, LOC107799577, LOC107804390, LOC107815592, LOC107821608, LOC107819228, LOC107819160, LOC107791137, LOC107801678, LOC107827325, LOC107780981, LOC107788371, LOC107829344, LOC107792161, LOC107768189, LOC107815403, LOC107789830, LOC107768658, LOC107803440, LOC107827227, LOC107813678, LOC107799721, TRNAS-AGA,
LOC107810270, LOC107802135, LOC107783639, LOC107826846, LOC107785405, LOC107759534, LOC107826644, LOC107774037, LOC107791262, LOC107766385, LOC107772801, LOC107759553, LOC107789169, LOC107804115, LOC107805589, LOC107826527, LOC107785084, LOC107805818, LOC107801036, LOC107762779, LOC107763279, LOC107788164, LOC107828443, LOC107830959, LOC107774575,
LOC107809169, LOC107818959, LOC107766302, LOC107824420, LOC107780889, LOC107827081, LOC107786478, LOC107771344, LOC107804923, LOC107807707, LOC107825176, LOC107787593, LOC107805603, LOC107818288, LOC107782534, LOC107792098, LOC107824048, LOC107811854, LOC107792580, LOC107781832, LOC107783979, LOC107810352, LOC107823300, LOC107805459, LOC107801045,
LOC107818225, LOC107779833, LOC107776246, LOC107810120, LOC107807368, LOC107759482, LOC107808602, LOC107759265, LOC107805469, LOC107782723, LOC107806837, LOC107806845, LOC107761821, LOC107775958, LOC107775502, LOC107801372, LOC107786503, LOC107769326, LOC107831011, LOC107832632, LOC107831048, LOC107789981, LOC107817865, LOC107767804, LOC107782976,
LOC107791479, LOC107804157, LOC107793985, LOC107795486, LOC107797571, LOC107780195, LOC107796053, TRNAT-CGU, LOC107775633, LOC107784491, LOC107764306, LOC107817070, LOC107809969, LOC107790538, LOC107779529, TRNAG-GCC, LOC107819259, LOC107762258, LOC107825577, LOC107809742, LOC107783337, LOC107823775, LOC107777832, LOC107824989, LOC107766883,
LOC107829162, LOC107768738, LOC107801520, LOC107779928, LOC107812505, LOC107781967, LOC107791950, LOC107798882, LOC107798615, LOC107805704, LOC107804782, LOC107814728, LOC107822019, LOC107819807, LOC107804944, LOC107799204, LOC107795734, LOC107828891, LOC107806898, LOC107816746, LOC107759511, LOC107771342, LOC107761698, LOC107803787, LOC107818805,
LOC107772460, LOC107791573, LOC107778461, LOC107769255, LOC107770442, LOC107811248, LOC107826800, LOC107778381, LOC107792221, LOC107779306, LOC107774272, TRNAK-UUU, LOC107793491, LOC107774123, LOC107776907, LOC107826623, LOC107766624, LOC107830886, LOC107814913, LOC107819988, LOC107802027, LOC107800037, LOC107818512, LOC107794871, LOC107821439,
LOC107832552, LOC107806553, LOC107819835, LOC107777235, LOC107784081, TRNAC-GCA, LOC107774420, LOC107813182, LOC107760039, LOC107780885, LOC107812149, LOC107794483, LOC107816709, LOC107774687, LOC107799923, LOC107797890, LOC107786410, LOC107807994, LOC107803488, LOC107794317, LOC107793558, LOC107809527, LOC107795286, LOC107773457, LOC107793486,
LOC107818499, LOC107820968, LOC107781032, LOC107785642, LOC107818789, LOC107770270, LOC107818922, LOC107781070, LOC107772131, LOC107792893, LOC107803779, LOC107815824, LOC107781108, LOC107824724, LOC107784596, LOC107795104, LOC107777691, LOC107792022, LOC107817698, LOC107804549, LOC107768479, LOC107764110, LOC107828866, LOC107808587, LOC107819399,
LOC107828416, LOC107793362, LOC107799188, TRNAD-GUC, LOC107789086, LOC107819366, LOC107761541, LOC107831965, LOC107780122, LOC107776010, LOC107792293, LOC107814422, LOC107798783, LOC107787629, LOC107821992, LOC107776134, LOC107762296, LOC107809731, LOC107761576, LOC107761006, LOC107795223, LOC107766723, LOC107766011, LOC107769690, LOC107815963,
LOC107812361, LOC107803286, LOC107831661, LOC107760503, LOC107814631, LOC107776966, LOC107775169, LOC107800807, LOC107823365, LOC107774910, LOC107768703, LOC107813727, LOC107805016, LOC107816907, LOC107811788, LOC107779024, LOC107763727, LOC107764555, TRNAK-CUU, LOC107826047, LOC107765292, LOC107783880, LOC107768415, LOC107782845, LOC107777341,
LOC107828312, LOC107791975, LOC107776683, LOC107829637, LOC107784268, LOC107789807, LOC107775666, LOC107814389, LOC107786550, LOC107780949, LOC107771721, LOC107778957, LOC107800167, LOC107759983, LOC107760955, LOC107761974, LOC107809976, LOC107794280, LOC107796591, LOC107808091, LOC107812612, LOC107803147, LOC107775145, LOC107804831, LOC107793741,
LOC107812643, LOC107771148, LOC107777573, orf202, LOC107765047, LOC107811732, LOC107810509, TRNAP-AGG, LOC107773090, LOC107784714, LOC107818548, LOC107802903, LOC107759149, LOC107806352, LOC107809564, LOC107804187, LOC107822271, LOC107773337, LOC107791623, LOC107822763, LOC107773360, LOC107805750, LOC107783941, LOC107814155, LOC107825360,
LOC107785334, LOC107767884, LOC107760047, LOC107820011, LOC107782112, LOC107769922, LOC107792773, LOC107785245, LOC107803486, LOC107798848, LOC107808783, LOC107811176, LOC107803568, LOC107766283, LOC107789554, LOC107797504, LOC107763751, LOC107768562, LOC107806240, LOC107819829, LOC107814402, LOC107768680, LOC107809691, LOC107783961, LOC107819148,
LOC107829837, LOC107803858, LOC107770407, LOC107778807, LOC107825170, LOC107825441, LOC107802860, LOC107765841, LOC107814170, LOC107785259, LOC107787563, LOC107812997, LOC107770792, LOC107817945, LOC107827221, LOC107760295, LOC107787991, LOC107780293, LOC107824427, LOC107763258, LOC107773444, LOC107772541, LOC107782975, LOC107794525, LOC107810937,
LOC107794612, LOC107830230, LOC107768701, LOC107821534, LOC107827352, LOC107832235, LOC107815348, LOC107819203, LOC107815487, LOC107802531, LOC107795127, LOC107775960, LOC107811043, LOC107790391, LOC107782843, LOC107822657, LOC107806192, LOC107765458, LOC107818889, LOC107803922, LOC107825885, LOC107765640, LOC107829128, LOC107781258, LOC107780512,
LOC107825718, LOC107788032, LOC107796712, LOC107829115, LOC107781689, LOC107779163, LOC107810354, LOC107766858, LOC107829161, LOC107831242, LOC107779200, LOC107828819, LOC107794959, LOC107807021, LOC107772594, LOC107812829, LOC107806976, LOC107807951, LOC107822552, LOC107759319, LOC107823198, LOC107782685, LOC107824715, LOC107771304, LOC107831218,
LOC107764927, LOC107820668, LOC107812112, LOC107778341, LOC107768162, LOC107758977, LOC107782075, LOC107810424, LOC107811174, LOC107767255, LOC107816260, LOC107803547, LOC107785148, LOC107823062, LOC107791103, LOC107798118, LOC107764825, LOC107811345, LOC107805618, LOC107830867, LOC107768071, LOC107821985, LOC107805302, LOC107806830, LOC107818915,
LOC107782220, LOC107759479, LOC107770265, LOC107777141, LOC107822302, LOC107787846, LOC107798545, LOC107776346, LOC107759075, LOC107814151, LOC107816433, LOC107829079, LOC107817654, LOC107775936, LOC107772596, LOC107776492, LOC107807281, LOC107801574, LOC107802506, LOC107772570, LOC107787695, LOC107815242, LOC107790502, LOC107764174, LOC107790542,
LOC107799066, LOC107805808, LOC107814955, LOC107762475, LOC107789368, TRNAA-AGC, LOC107823679, LOC107792550, LOC107759914, LOC107769287, LOC107767563, LOC107791152, LOC107799896, LOC107789682, LOC107768849, LOC107789648, LOC107812499, LOC107772381, LOC107765805, LOC107789964, LOC107759187, LOC107826160, LOC107778550, LOC107763884, LOC107804653,
LOC107790330, LOC107778920, LOC107782982, LOC107794012, LOC107826368, LOC107761444, LOC107780891, LOC107829380, LOC107825883, LOC107826397, LOC107793891, LOC107774193, LOC107765807, LOC107765350, LOC107811136, LOC107802388, LOC107827580, LOC107775408, LOC107818798, LOC107785095, LOC107775582, LOC107780529, LOC107830532, LOC107759029, LOC107791658,
LOC107821242, LOC107801352, LOC107817971, LOC107798869, LOC107768400, LOC107762236, LOC107798907, LOC107759465, LOC107802985, LOC107793092, LOC107784142, LOC107771686, LOC107809298, LOC107814737, LOC107795679, LOC107775087, LOC107812001, LOC107825687, LOC107779914, TRNAS-GCU, LOC107765511, LOC107774199, LOC107776987, LOC107814417, LOC107800284,
LOC107784258, LOC107804832, LOC107818037, LOC107769028, LOC107827504, LOC107788599, LOC107812965, LOC107761909, LOC107815865, LOC107759015, LOC107765068, LOC107825741, LOC107823736, LOC107827503, LOC107811399, LOC107808130, LOC107789207, LOC107782774, LOC107813557, LOC107810774, LOC107820242, LOC107819813, LOC107816244, LOC107785145, LOC107809914,
LOC107773227, LOC107809627, LOC107828598, TRNAM-CAU, LOC107777800, LOC107817011, LOC107811194, LOC107786159, LOC107830019, LOC107786242, LOC107760080, LOC107768551, LOC107830854, LOC107793826, LOC107777772, LOC107801508, LOC107759526, LOC107826511, LOC107808771, LOC107773898, LOC107809987, LOC107773248, LOC107783675, LOC107768348, LOC107801533,
LOC107828590, LOC107808939, LOC107781277, LOC107818399, LOC107767936, LOC107817202, LOC107828210, LOC107810531, LOC107797770, LOC107812384, LOC107789840, LOC107767378, LOC107808898, LOC107776495, LOC107773857, LOC107771665, LOC107823400, LOC107804773, LOC107765951, LOC107787483, LOC107789343, LOC107797983, LOC107823694, TRNAE-CUC, LOC107786511,
LOC107760397, LOC107784042, LOC107761672, LOC107770781, LOC107800366, LOC107799603, LOC107776949, LOC107790772, LOC107763150, LOC107818936, LOC107783883, LOC107787233, LOC107762038, LOC107777055, LOC107789042, LOC107814624, LOC107773310, LOC107815537, LOC107828260, LOC107780936, LOC107761883, LOC107815442, LOC107785925, LOC107779410, LOC107766321,
LOC107799629, LOC107815505, LOC107770483, LOC107810420, LOC107795548, LOC107813479, LOC107803563, LOC107811223, LOC107815158, LOC107825772, LOC107819021, LOC107812210, LOC107795999, LOC107783863, LOC107794885, LOC107815910, LOC107769163, LOC107814719, LOC107763623, LOC107831085, LOC107811434, LOC107765401, LOC107791533, LOC107790237, LOC107831577,
LOC107814975, LOC107759127, LOC107802481, LOC107810628, LOC107798665, LOC107814590, LOC107827748, LOC107813457, LOC107783854, LOC107812226, LOC107823895, LOC107775613, LOC107798164, LOC107777335, LOC107762414, LOC107816049, LOC107831156, LOC107792104, LOC107772062, LOC107768996, LOC107826159, LOC107763580, LOC107792542, LOC107809500, LOC107819990,
LOC107825764, LOC107818487, LOC107781419, LOC107825870, LOC107781784, LOC107795132, LOC107792594, LOC107783491, LOC107772661, LOC107830437, LOC107786775, LOC107782080, LOC107759752, LOC107798265, LOC107774383, LOC107809941, LOC107785839, LOC107787522, LOC107818138, LOC107807412, LOC107811461, LOC107766850, LOC107807942, LOC107771353, LOC107802172,
LOC107759284, LOC107782376, LOC107759104, LOC107799914, LOC107766972, LOC107826430, LOC107778615, LOC107781886, LOC107773095, LOC107762835, LOC107771736, LOC107797365, LOC107781844, LOC107789774, LOC107829212, LOC107776265, LOC107821739, LOC107779940, LOC107793097, LOC107810621, LOC107809205, LOC107769828, LOC107821364, LOC107792199, LOC107766365,
LOC107792301, LOC107777676, LOC107785762, LOC107772105, LOC107774639, LOC107784977, LOC107772063, LOC107825350, LOC107821804, LOC107787034, LOC107807811, LOC107780968, LOC107786221, LOC107778493, LOC107770783, TRNAA-CGC, LOC107775800, LOC107816822, LOC107769050, LOC107812991, LOC107821254, LOC107764004, LOC107816742, LOC107803737, LOC107821455,
LOC107811077, LOC107824122, LOC107782508, LOC107819318, LOC107768384, LOC107795175, LOC107782547, LOC107826284, LOC107761612, LOC107783927, LOC107823412, LOC107791399, LOC107767900, LOC107779017, LOC107814544, LOC107812907, LOC107800891, LOC107831099, LOC107785520, LOC107797548, LOC107795631, LOC107829279, LOC107789717, LOC107773979, LOC107775417,
LOC107770788, LOC107805544, LOC107811181, LOC107803383, LOC107818718, LOC107789958, LOC107811050, LOC107794563, LOC107809967, LOC107809762, LOC107776080, LOC107800973, LOC107816607, LOC107831235, LOC107777905, LOC107817518, LOC107804642, LOC107815512, LOC107803123, LOC107781410, LOC107829696, LOC107781534, LOC107825244, LOC107802446, LOC107796341,
LOC107804722, LOC107780185, LOC107812480, LOC107824669, LOC107785257, LOC107828734, LOC107830087, LOC107822878, LOC107830219, LOC107783203, LOC107805501, LOC107782444, LOC107830139, LOC107803856, LOC107825681, LOC107778308, LOC107803707, LOC107784785, LOC107828846, LOC107780803, LOC107781274, LOC107771790, LOC107831111, LOC107801350, LOC107765502,
LOC107776584, LOC107784846, LOC107767324, LOC107813268, LOC107796229, LOC107761699, LOC107792668, LOC107805081, LOC107829411, LOC107791121, LOC107831872, LOC107832490, LOC107830803, LOC107810686, LOC107829174, LOC107808570, LOC107793887, LOC107828145, LOC107813525, LOC107832818, LOC107808927, LOC107827849, LOC107760956, LOC107820710, LOC107771007,
LOC107770822, LOC107768979, LOC107785690, LOC107759631, LOC107832278, LOC107802401, LOC107815843, LOC107826390, LOC107797347, LOC107759431, LOC107782502, LOC107761193, LOC107827526, LOC107770933, LOC107804228, LOC107759424, LOC107777164, LOC107771229, LOC107763418, LOC107821905, LOC107776173, LOC107824980, LOC107802786, LOC107759958, LOC107820900,
LOC107782933, LOC107820651, LOC107812471, LOC107783826, LOC107825434, LOC107794709, LOC107809236, LOC107785200, LOC107803500, LOC107765342, orf106b, LOC107786169, LOC107789181, LOC107792329, LOC107773988, LOC107764027, LOC107787422, LOC107777791, LOC107796357, LOC107795735, LOC107788089, LOC107786578, LOC107776410, LOC107817125, LOC107817148,
LOC107831665, LOC107772412, LOC107774884, LOC107824567, TRNAY-GUA, LOC107793380, LOC107812818, LOC107774478, LOC107797118, LOC107791211, LOC107802323, LOC107777652, LOC107783142, LOC107791628, LOC107832548, LOC107773320, LOC107773389, LOC107786762, LOC107764716, LOC107787095, LOC107773421, LOC107805776, LOC107812373, LOC107778105, LOC107831977,
LOC107806188, LOC107820021, LOC107808034, LOC107769279, LOC107780143, LOC107822001, LOC107796710, LOC107778671, LOC107795663, LOC107765274, LOC107779678, LOC107799238, LOC107807267, LOC107797429, LOC107770195, LOC107807261, LOC107766152, LOC107779593, LOC107824805, LOC107817843, LOC107806467, LOC107759394, LOC107813130, LOC107813423, LOC107827738,
LOC107800471, LOC107829331, LOC107811178, LOC107797643, LOC107826374, LOC107827173, LOC107822626, LOC107805537, LOC107768884, LOC107782222, LOC107766560, LOC107783338, LOC107778471, LOC107790494, LOC107816170, LOC107795852, LOC107778512, LOC107814193, LOC107823517, LOC107822741, LOC107795900, LOC107826589, LOC107790133, LOC107819731, LOC107807187,
LOC107768610, LOC107815488, LOC107764831, LOC107789674, LOC107815436, LOC107832164, LOC107792700, LOC107823147, LOC107808941, LOC107782426, LOC107803048, LOC107794728, LOC107811744, LOC107821030, LOC107784165, LOC107779159, LOC107805145, LOC107783077, LOC107775542, LOC107795493, LOC107759421, LOC107784713, LOC107760254, LOC107765593, LOC107779918,
LOC107764285, LOC107801512, LOC107815836, LOC107826840, LOC107822632, LOC107820662, LOC107768931, LOC107760262, LOC107829056, TRNAL-UAA, LOC107783276, LOC107796405, LOC107818488, LOC107829873, LOC107807309, LOC107798626, LOC107796447, LOC107813764, LOC107773767, LOC107795724, LOC107770799, LOC107783597, LOC107821584, LOC107769974, LOC107809197,
LOC107767367, LOC107829545, LOC107820511, LOC107767837, LOC107815498, LOC107818360, LOC107816692, LOC107762538, LOC107827670, LOC107776222, LOC107794949, LOC107802543, LOC107820482, LOC107792995, LOC107799587, LOC107815492, LOC107802983, LOC107826349, LOC107804795, LOC107759989, LOC107774489, LOC107816185, LOC107782744, LOC107814130, LOC107830181,
LOC107804424, LOC107801900, LOC107767722, LOC107806986, LOC107780788, LOC107830703, LOC107766293, LOC107831334, LOC107819687, LOC107806424, LOC107831386, LOC107821602, LOC107789908, LOC107823538, LOC107764859, LOC107776220, LOC107772772, LOC107763225, LOC107771579, LOC107817214, LOC107782233, TRNAI-UAU, LOC107831532, LOC107805298, LOC107828663,
LOC107822048, LOC107808923, LOC107817195, LOC107798519, LOC107792348, LOC107786500, LOC107821154, LOC107781715, LOC107830576, LOC107829942, LOC107778716, LOC107774429, LOC107832203, LOC107818301, LOC107812540, LOC107789920, LOC107794336, LOC107808669, LOC107827984, LOC107820708, LOC107761991, LOC107799455, LOC107830046, LOC107800321, LOC107797759,
LOC107785951
